Novobiocin biosynthesis - Erythrobacter aureus
KEGG pathway err00401
Organism: Erythrobacter aureus (Prokaryotes > Bacteria > Alphaproteobacteria > Erythrobacter)
The steps and any description are KEGG's general ones. This genome's genes are matched to them by orthology.
Only part of this genome's gene assignments is listed here.
Class: Metabolism > Biosynthesis of other secondary metabolites

Reactions:
- L-Tyrosine <=> 3-(4-Hydroxyphenyl)pyruvate. L-Tyrosine + 2-Oxoglutarate <=> 3-(4-Hydroxyphenyl)pyruvate + L-Glutamate (R00734, EC 2.6.1.57, 2.6.1.9). Catalysed by histidinol-phosphate aminotransferase: DVR09_04035; aromatic-amino-acid transaminase: DVR09_13940.
- Prephenate => 3-(4-Hydroxyphenyl)pyruvate. Prephenate + NAD+ <=> 3-(4-Hydroxyphenyl)pyruvate + CO2 + NADH + H+ (R01728, EC 1.3.1.12). Catalysed by cyclohexadieny/prephenate dehydrogenase: DVR09_04030.
